# Lipid metabolism > lipid degradation > triacylglycerol lipase activities > diacyl-/triacylglycerol lipase activities > lipase (OBL)

Organism: Brassica oleracea
Source: MapMan bin assignment (PLAZA 5.0)

Genes assigned to this bin (6):
- BolC9t55451H
- BolC9t54018H
- BolC8t47536H
- BolC4t24009H
- BolC6t35264H
- BolC5t33978H

Identifier: 5.7.1.2.3
Parent bin: Lipid metabolism > lipid degradation > triacylglycerol lipase activities > diacyl-/triacylglycerol lipase activities
